A KEGG organism pathway
Organism: Rhodoferax antarcticus (Prokaryotes > Bacteria > Betaproteobacteria > Rhodoferax)
Derived from the reference map by orthology, which does not show that the pathway is active here.
Only part of this genome's gene assignments is listed here.

Reactions
- 1,2-Diacyl-sn-glycerol => Phosphatidate. ATP + 1,2-Diacyl-sn-glycerol <=> ADP + Phosphatidate (R02240, EC 2.7.1.107). Catalysed by diacylglycerol kinase (ATP): RA876_05810.
- Phosphatidylcholine => 1-Acyl-sn-glycero-3-phosphocholine. Phosphatidylcholine + H2O <=> 1-Acyl-sn-glycero-3-phosphocholine + Fatty acid (R01315, EC 3.1.1.4). Catalysed by phospholipase A1/A2: RA876_03280.
- Phosphatidylcholine => 2-Acyl-sn-glycero-3-phosphocholine. Phosphatidylcholine + H2O <=> 2-Acyl-sn-glycero-3-phosphocholine + Fatty acid (R01316, EC 3.1.1.32). Catalysed by phospholipase A1/A2: RA876_03280.
- 1-Acyl-sn-glycerol 3-phosphate => Phosphatidate. Phosphatidate + CoA <=> 1-Acyl-sn-glycerol 3-phosphate + Acyl-CoA (R02241, EC 2.3.1.51). Catalysed by 1-acyl-sn-glycerol-3-phosphate acyltransferase: RA876_03965.
- Phosphatidylserine => 2-Acyl-sn-glycero-3-phosphoserine. Phosphatidylserine + H2O <=> 2-Acyl-sn-glycero-3-phosphoserine + Fatty acid (R04034, EC 3.1.1.32). Catalysed by phospholipase A1/A2: RA876_03280.
- Ethanolamine <=> Acetaldehyde. Ethanolamine <=> Acetaldehyde + Ammonia (R00749, EC 4.3.1.7). Catalysed by ethanolamine ammonia-lyase large subunit: RA876_09275, RA876_18595; ethanolamine ammonia-lyase small subunit: RA876_09280.
- Phosphatidylethanolamine => 1-Acyl-sn-glycero-3-phosphoethanolamine. Phosphatidylethanolamine + H2O <=> 1-Acyl-sn-glycero-3-phosphoethanolamine + Fatty acid (R02053, EC 3.1.1.4). Catalysed by phospholipase A1/A2: RA876_03280.
- Phosphatidylethanolamine => 2-Acyl-sn-glycero-3-phosphoethanolamine. Phosphatidylethanolamine + H2O <=> 2-Acyl-sn-glycero-3-phosphoethanolamine + Fatty acid (R02054, EC 3.1.1.32). Catalysed by phospholipase A1/A2: RA876_03280.
- Phosphatidylglycerol => Cardiolipin. 2 Phosphatidylglycerol <=> Cardiolipin + Glycerol (R07390, EC 2.7.8.-). Catalysed by cardiolipin synthase A/B: RA876_12280.

This pathway is Glycerophospholipid metabolism - Rhodoferax antarcticus.
KEGG pathway rac00564
Class: Metabolism > Lipid metabolism
